A KEGG organism pathway
Organism: Streptomyces rectiverticillatus (Prokaryotes > Bacteria > Actinomycetota > Streptomyces)
The steps and any description are KEGG's general ones. This genome's genes are matched to them by orthology.

Interactions and regulation (reference wiring, genes placed by orthology)
- Key: -> activation, -| inhibition, => induced expression, =| repressed expression, --- binding, -+- dissociation, ..> indirect effect, -/- lost interaction, ... state change.
- Orthophosphate is linked to FGW37_19115 [senX3] (relation type not given)
- FGW37_19115 [senX3] -> FGW37_19120 [regX3] (phosphorylation)
- FGW37_19120 [regX3] => pstS; FGW37_19115 [senX3]
- Potassium cation -> FGW37_24715 [kdpD]
- FGW37_24715 [kdpD] -> FGW37_24720 [kdpE] (phosphorylation)
- FGW37_24720 [kdpE] => kdpA; kdpB; kdpC
- FGW37_09750 [desK]/FGW37_15310 [desK]/FGW37_21355 [desK] -> FGW37_09745 [desR]/FGW37_15315 [desR] (phosphorylation)
- FGW37_09745 [desR]/FGW37_15315 [desR] => FGW37_27390 [FAD6]
- FGW37_15325 [mprB]/FGW37_18990 [mprB] -> FGW37_15330 [mprA]/FGW37_18985 [mprA] (phosphorylation)
- FGW37_15330 [mprA]/FGW37_18985 [mprA] => FGW37_17115 [pepD]/FGW37_18980 [pepD]/FGW37_21445 [pepD]
- CO is linked to FGW37_16905 [devS]/FGW37_17650 [devS]/FGW37_31205 [devS] (relation type not given)
- FGW37_16905 [devS]/FGW37_17650 [devS]/FGW37_31205 [devS] -> FGW37_16020 [devR]/FGW37_17645 [devR]/FGW37_31210 [devR] (phosphorylation)
- Nitric oxide is linked to FGW37_16905 [devS]/FGW37_17650 [devS]/FGW37_31205 [devS] (relation type not given)
- FGW37_12525 [mtrB]/FGW37_20480 [mtrB]/FGW37_27995 [mtrB] -> FGW37_12530 [mtrA] (phosphorylation)
- FGW37_12530 [mtrA] => dnaA
- FGW37_23655 [glnD] -> FGW37_23650 [glnB]

Genes
- FGW37_04150: alkaline phosphatase [K01113; EC 3.1.3.1]
- [EC:3.1.3.1]
- FGW37_08660: alkaline phosphatase [K01113; EC 3.1.3.1]
- FGW37_09705: alkaline phosphatase [K01113; EC 3.1.3.1]
- FGW37_32235: alkaline phosphatase [K01113; EC 3.1.3.1]
- FGW37_19115: two-component sensor histidine kinase [K07768; EC 2.7.13.3]
- FGW37_19120: response regulator transcription factor [K07776]
- pstS (FGW37_18770): phosphate ABC transporter substrate-binding protein PstS [K02040]
- FGW37_30290: aminotransferase class I/II-fold pyridoxal phosphate-dependent enzyme [K07806; EC 2.6.1.87]
- whiG (FGW37_23750): RNA polymerase sigma factor WhiG [K02405]
- FGW37_24715: sensor histidine kinase KdpD [K07646; EC 2.7.13.3]
- FGW37_24720: response regulator [K07667]
- kdpA (FGW37_24690): potassium-transporting ATPase subunit KdpA [K01546]
- kdpB (FGW37_11565): potassium-transporting ATPase subunit KdpB [K01547; EC 7.2.2.6]
- kdpB (FGW37_24695): potassium-transporting ATPase subunit KdpB [K01547; EC 7.2.2.6]
- kdpC (FGW37_24700): potassium-transporting ATPase subunit KdpC [K01548]
- FGW37_08055: heme [K02259; EC 1.17.99.9]
- FGW37_15325: HAMP domain-containing histidine kinase [K07653; EC 2.7.13.3]
- FGW37_18990: HAMP domain-containing histidine kinase [K07653; EC 2.7.13.3]
- FGW37_15330: response regulator transcription factor [K07669]
- FGW37_18985: response regulator transcription factor [K07669]
- FGW37_17115: PDZ domain-containing protein [K08372; EC 3.4.21.-]
- FGW37_18980: trypsin-like serine protease [K08372; EC 3.4.21.-]
- FGW37_21445: PDZ domain-containing protein [K08372; EC 3.4.21.-]
- FGW37_12525: HAMP domain-containing histidine kinase [K07654; EC 2.7.13.3]
- FGW37_20480: HAMP domain-containing histidine kinase [K07654; EC 2.7.13.3]
- FGW37_27995: HAMP domain-containing protein [K07654; EC 2.7.13.3]
- FGW37_12530: response regulator transcription factor [K07670]
- dnaA (FGW37_16595): chromosomal replication initiator protein DnaA [K02313]
- FGW37_31500: DUF2156 domain-containing protein [K14205; EC 2.3.2.3]
- FGW37_04840: D-alanyl-D-alanine dipeptidase [K08641; EC 3.4.13.22]
- FGW37_09560: hypothetical protein [K18353]
- FGW37_26425: CoA ester lyase [K01644; EC 4.1.3.34]
- FGW37_12290: NAD-dependent malic enzyme [K00027; EC 1.1.1.38]
- FGW37_22155: NADP-dependent malic enzyme [K00027; EC 1.1.1.38]
- FGW37_28895: NAD-dependent malic enzyme [K00027; EC 1.1.1.38]
- FGW37_09750: sensor histidine kinase [K07778; EC 2.7.13.3]
- FGW37_15310: histidine kinase [K07778; EC 2.7.13.3]
- FGW37_21355: sensor histidine kinase [K07778; EC 2.7.13.3]
- FGW37_09745: response regulator transcription factor [K07693]
- FGW37_15315: response regulator transcription factor [K07693]
- FGW37_27390: fatty acid desaturase [K10255; EC 1.14.19.23, 1.14.19.45]
- FGW37_16905: GAF domain-containing protein [K07682; EC 2.7.13.3]
- FGW37_17650: GAF domain-containing protein [K07682; EC 2.7.13.3]
- FGW37_31205: GAF domain-containing protein [K07682; EC 2.7.13.3]
- FGW37_16020: response regulator transcription factor [K07695]
- FGW37_17645: response regulator transcription factor [K07695]
- FGW37_31210: response regulator [K07695]
- cpaB (FGW37_20885): Flp pilus assembly protein CpaB [K02279]
- FGW37_20890: MinD/ParA family protein [K02282]
- FGW37_17975: TadA family conjugal transfer-associated ATPase [K02283; EC 7.4.2.8]
- FGW37_20905: CpaF family protein [K02283; EC 7.4.2.8]
- FGW37_17980: hypothetical protein [K12510]
- FGW37_20910: hypothetical protein [K12510]
- FGW37_17985: type II secretion protein F [K12511]
- FGW37_20915: type II secretion system F family protein [K12511]
- FGW37_23655: [protein-PII] uridylyltransferase [K00990; EC 2.7.7.59]
- FGW37_23650: P-II family nitrogen regulator [K04751]
- FGW37_02420: glutamine synthetase [K01915; EC 6.3.1.2]
- FGW37_06580: glutamine synthetase [K01915; EC 6.3.1.2]
- glnA (FGW37_09260): type I glutamate--ammonia ligase [K01915; EC 6.3.1.2]
- glnA (FGW37_09455): type I glutamate--ammonia ligase [K01915; EC 6.3.1.2]
- FGW37_32100: glutamine synthetase [K01915; EC 6.3.1.2]
- FGW37_03515: thiolase domain-containing protein [K00626; EC 2.3.1.9]
- FGW37_12850: acetyl-CoA C-acetyltransferase [K00626; EC 2.3.1.9]
- FGW37_22715: acetyl-CoA C-acetyltransferase [K00626; EC 2.3.1.9]
- FGW37_26955: acetyl-CoA C-acetyltransferase [K00626; EC 2.3.1.9]
- FGW37_22910: cation:dicarboxylase symporter family transporter [K11103]
- FGW37_17900: Crp/Fnr family transcriptional regulator [K10914]
- FGW37_27680: Crp/Fnr family transcriptional regulator [K10914]
- FGW37_22040: glutaminase [K01425; EC 3.5.1.2]
- FGW37_16890: cytochrome ubiquinol oxidase subunit I [K00425; EC 7.1.1.7]
- cydB (FGW37_16895): cytochrome d ubiquinol oxidase subunit II [K00426; EC 7.1.1.7]
- FGW37_22550: protein-tyrosine-phosphatase [K25307; EC 3.1.3.48]
- FGW37_08470: UDP-N-acetylglucosamine 2-epimerase (non-hydrolyzing) [K01791; EC 5.1.3.14]
- FGW37_10975: UDP-N-acetylglucosamine 2-epimerase (non-hydrolyzing) [K01791; EC 5.1.3.14]
- FGW37_11810: endoglucanase [K01179; EC 3.2.1.4]

The pathway described above: Two-component system - Streptomyces rectiverticillatus
KEGG pathway srk02020
Class: Environmental Information Processing > Signal transduction
